Transport reactions in Mus musculus (part 3 of 20)
Subsystem of 10090 (GEMsforTrophicLevels), a genome-scale metabolic model of Mus musculus. It holds 4143 reactions and 625 genes.

287. HMR_6225
   GSH [cytosol] + HCO3- [cytosol] + prostaglandin A2 [extracellular] <-> GSH [extracellular] + HCO3- [extracellular] + prostaglandin A2 [cytosol]
   Genes: Slco2a1
   Evidence: PMID 11076394, 11076396, 14579113

288. HMR_6226
   GSH [cytosol] + HCO3- [cytosol] + prostaglandin B1 [extracellular] <-> GSH [extracellular] + HCO3- [extracellular] + prostaglandin B1 [cytosol]
   Genes: Slco2a1
   Evidence: PMID 11076394, 11076396, 14579113

289. HMR_6227
   GSH [cytosol] + HCO3- [cytosol] + prostaglandin B2 [extracellular] <-> GSH [extracellular] + HCO3- [extracellular] + prostaglandin B2 [cytosol]
   Genes: Slco2a1
   Evidence: PMID 11076394, 11076396, 14579113

290. HMR_6228
   GSH [cytosol] + HCO3- [cytosol] + prostaglandin C1 [extracellular] <-> GSH [extracellular] + HCO3- [extracellular] + prostaglandin C1 [cytosol]
   Genes: Slco2a1
   Evidence: PMID 11076394, 11076396, 14579113

291. HMR_6229
   GSH [cytosol] + HCO3- [cytosol] + prostaglandin C2 [extracellular] <-> GSH [extracellular] + HCO3- [extracellular] + prostaglandin C2 [cytosol]
   Genes: Slco2a1
   Evidence: PMID 11076394, 11076396, 14579113

292. HMR_6230
   GSH [cytosol] + HCO3- [cytosol] + prostaglandin D1 [extracellular] <-> GSH [extracellular] + HCO3- [extracellular] + prostaglandin D1 [cytosol]
   Genes: Slco2a1
   Evidence: PMID 11076394, 11076396, 14579113

293. HMR_6231
   GSH [cytosol] + HCO3- [cytosol] + prostaglandin D2 [extracellular] <-> GSH [extracellular] + HCO3- [extracellular] + prostaglandin D2 [cytosol]
   Genes: Slco2a1
   Evidence: PMID 11076394, 11076396, 14579113

294. HMR_6232
   GSH [cytosol] + HCO3- [cytosol] + prostaglandin D3 [extracellular] <-> GSH [extracellular] + HCO3- [extracellular] + prostaglandin D3 [cytosol]
   Genes: Slco2a1
   Evidence: PMID 11076394, 11076396, 14579113

295. HMR_6233
   GSH [cytosol] + HCO3- [cytosol] + prostaglandin E1 [extracellular] <-> GSH [extracellular] + HCO3- [extracellular] + prostaglandin E1 [cytosol]
   Genes: Slco2a1
   Evidence: PMID 11076394, 11076396, 14579113

296. HMR_6234
   GSH [cytosol] + HCO3- [cytosol] + prostaglandin E3 [extracellular] <-> GSH [extracellular] + HCO3- [extracellular] + prostaglandin E3 [cytosol]
   Genes: Slco2a1
   Evidence: PMID 11076394, 11076396, 14579113

297. HMR_6235
   GSH [cytosol] + HCO3- [cytosol] + prostaglandin F1alpha [extracellular] <-> GSH [extracellular] + HCO3- [extracellular] + prostaglandin F1alpha [cytosol]
   Genes: Slco2a1
   Evidence: PMID 11076394, 11076396, 14579113

298. HMR_6236
   GSH [cytosol] + HCO3- [cytosol] + prostaglandin F2alpha [extracellular] <-> GSH [extracellular] + HCO3- [extracellular] + prostaglandin F2alpha [cytosol]
   Genes: Slco2a1
   Evidence: PMID 11076394, 11076396, 14579113

299. HMR_6237
   GSH [cytosol] + HCO3- [cytosol] + prostaglandin F2beta [extracellular] <-> GSH [extracellular] + HCO3- [extracellular] + prostaglandin F2beta [cytosol]
   Genes: Slco2a1
   Evidence: PMID 11076394, 11076396, 14579113

300. HMR_6238
   GSH [cytosol] + HCO3- [cytosol] + prostaglandin G2 [extracellular] <-> GSH [extracellular] + HCO3- [extracellular] + prostaglandin G2 [cytosol]
   Genes: Slco2a1
   Evidence: PMID 11076394, 11076396, 14579113

301. HMR_6239
   GSH [cytosol] + HCO3- [cytosol] + prostaglandin H2 [extracellular] <-> GSH [extracellular] + HCO3- [extracellular] + prostaglandin H2 [cytosol]
   Genes: Slco2a1
   Evidence: PMID 11076394, 11076396, 14579113

302. HMR_6240
   GSH [cytosol] + HCO3- [cytosol] + prostaglandin I2 [extracellular] <-> GSH [extracellular] + HCO3- [extracellular] + prostaglandin I2 [cytosol]
   Genes: Slco2a1
   Evidence: PMID 11076394, 11076396, 14579113

303. Resistance-Nodulation-Cell Division (Rnd) Tcdb:2.A.60.1.2 (r2315)
   GSH [cytosol] + HCO3- [cytosol] + 10-HETE [extracellular] <-> 10-HETE [cytosol] + GSH [extracellular] + HCO3- [extracellular]
   Genes: Slco2a1
   Evidence: PMID 11076394, 11076396, 14579113

304. Transport of W-Hydroxyl Arachidonic Acid, Active Transport (WHARACHDt)
   10-HETE [cytosol] + ATP [cytosol] + H2O [cytosol] -> ADP [cytosol] + H+ [cytosol] + Pi [cytosol] + 10-HETE [extracellular]
   Evidence: PMID 24653705, 9831619, 5555776, 23104810

305. Resistance-Nodulation-Cell Division (Rnd) Tcdb:2.A.60.1.5 (r2236)
   glutathionyl-leukotriene C4 [cytosol] + HCO3- [cytosol] + 10-HETE [extracellular] -> 10-HETE [cytosol] + glutathionyl-leukotriene C4 [extracellular] + HCO3- [extracellular]
   Genes: Slco1b2
   Evidence: PMID 11076396, 14579113

306. Transport of W-Hydroxyl Arachidonic Acid, Diffusion (WHARACHDtd)
   10-HETE [cytosol] <-> 10-HETE [extracellular]

307. Resistance-Nodulation-Cell Division (Rnd) Tcdb:2.A.60.1.5 (r2237)
   HCO3- [cytosol] + S-glutathionyl-2-4-dinitrobenzene [cytosol] + 10-HETE [extracellular] -> 10-HETE [cytosol] + HCO3- [extracellular] + S-glutathionyl-2-4-dinitrobenzene [extracellular]
   Genes: Slco1b2
   Evidence: PMID 11076396, 14579113

308. Bicarbonate Transport (HCl/ (Hcl/NaHCO3 Exchange) (NAHCO3_HCLt)
   chloride [cytosol] + H+ [cytosol] + HCO3- [extracellular] + Na+ [extracellular] <-> chloride [extracellular] + H+ [extracellular] + HCO3- [cytosol] + Na+ [cytosol]
   Genes: Slc4a8 or Slc4a10
   Evidence: PMID 14722772

309. HMR_4956
   2 chloride [extracellular] + K+ [extracellular] + Na+ [extracellular] -> 2 chloride [cytosol] + K+ [cytosol] + Na+ [cytosol]
   Genes: Slc12a2 or Slc12a1
   Evidence: PMID 12739168, 8640224

310. HMR_5990
   chloride [cytosol] + K+ [cytosol] -> chloride [extracellular] + K+ [extracellular]
   Genes: Slc12a5 or Slc12a7 or Slc12a4 or Slc12a6 or ENSMUSG00000096764
   Evidence: PMID 12739168, 8663127

311. HMR_5454
   chloride [extracellular] + 2 Na+ [extracellular] + taurine [extracellular] -> chloride [cytosol] + 2 Na+ [cytosol] + taurine [cytosol]
   Genes: Slc6a6
   Evidence: PMID 12719981

312. Transport of 3-Ureidopropionate (BALAPAT1tc2)
   chloride [extracellular] + 2 Na+ [extracellular] + 3-ureidopropionate [extracellular] <-> 3-ureidopropionate [cytosol] + chloride [cytosol] + 2 Na+ [cytosol]

313. Transport of 3-Ureidopropionate (BALABETAtc2)
   H+ [extracellular] + 3-ureidopropionate [extracellular] <-> 3-ureidopropionate [cytosol] + H+ [cytosol]

314. Transport of 3-Ureidopropionate (CALAtr)
   3-ureidopropionate [extracellular] <-> 3-ureidopropionate [cytosol]

315. Betaine Transport by Bgt (BETBGTtc)
   betaine [extracellular] + chloride [extracellular] + Na+ [extracellular] <-> betaine [cytosol] + chloride [cytosol] + Na+ [cytosol]
   Genes: Slc6a12

316. HMR_8890
   betaine [cytosol] <-> betaine [mitochondria]

317. GABA Transport by Bgt (GABABGTtc)
   4-aminobutyrate [extracellular] + chloride [extracellular] + Na+ [extracellular] <-> 4-aminobutyrate [cytosol] + chloride [cytosol] + Na+ [cytosol]
   Genes: Slc6a12

318. HMR_7738
   3 4-aminobutyrate [cytosol] + ATP [cytosol] + H2O [cytosol] -> 3 4-aminobutyrate [extracellular] + ADP [cytosol] + H+ [cytosol] + Pi [cytosol]
   Genes: Slc32a1

319. HMR_4691
   4-aminobutyrate [extracellular] + 2 Na+ [extracellular] -> 4-aminobutyrate [cytosol] + 2 Na+ [cytosol]
   Genes: Slc6a13 or Slc6a12 or Slc6a11 or Slc6a1

320. HMR_4692
   4-aminobutyrate [cytosol] <-> 4-aminobutyrate [mitochondria]

321. HMR_8355
   4-aminobutyrate [cytosol] + H+ [cytosol] <-> 4-aminobutyrate [lysosome] + H+ [lysosome]
   Genes: Slc36a1

322. GABA Secretion via Secretory Vesicle (ATP Driven) (GABAVESSEC)
   4-aminobutyrate [cytosol] + ATP [cytosol] + H2O [cytosol] -> 4-aminobutyrate [extracellular] + ADP [cytosol] + H+ [cytosol] + Pi [cytosol]
   Genes: Slc32a1
   Evidence: PMID 12750892, 15383652

323. HMR_8354
   4-aminobutyrate [extracellular] + H+ [extracellular] -> 4-aminobutyrate [cytosol] + H+ [cytosol]
   Genes: Slc36a1

324. Transport of GABA (4ABUTtcn)
   4-aminobutyrate [cytosol] -> 4-aminobutyrate [nucleus]

325. HMR 9604 (HMR_9604)
   4-aminobutyrate [extracellular] + 2 chloride [extracellular] + 3 Na+ [extracellular] -> 4-aminobutyrate [cytosol] + 2 chloride [cytosol] + 3 Na+ [cytosol]
   Genes: Slc6a12

326. Malonate Transport, Antiport with Chloride (HC00319t1)
   chloride [extracellular] + malonate [cytosol] <-> chloride [cytosol] + malonate [extracellular]
   Evidence: PMID 3627105

327. Transport of L-Cysteate, Taurine Transport System (LCYSTt)
   chloride [extracellular] + 2 Na+ [extracellular] + L-cysteate [extracellular] <-> chloride [cytosol] + L-cysteate [cytosol] + 2 Na+ [cytosol]
   Evidence: PMID 4716833

328. 2-Methylbutyrylglycine Transport, Extracellular (CE4970te)
   chloride [cytosol] + 3 Na+ [cytosol] + 2-methylbutyrylglycine [cytosol] <-> chloride [extracellular] + 3 Na+ [extracellular] + 2-methylbutyrylglycine [extracellular]
   Genes: Slc6a5
   Evidence: PMID 16899062, 2345678, 15817498, 12719981

329. HMR_5455
   chloride [extracellular] + glycine [extracellular] + 2 Na+ [extracellular] -> chloride [cytosol] + glycine [cytosol] + 2 Na+ [cytosol]
   Genes: Slc6a9
   Evidence: PMID 12719981

330. 3-Methyl-Crotonyl-Glycine Transport, Extracellular (CE2026te)
   chloride [cytosol] + 3 Na+ [cytosol] + 3-methylcrotonoylglycine [cytosol] <-> chloride [extracellular] + 3 Na+ [extracellular] + 3-methylcrotonoylglycine [extracellular]
   Genes: Slc6a5
   Evidence: PMID 20649585, 12719981

331. HMR_5457
   chloride [extracellular] + glycine [extracellular] + 3 Na+ [extracellular] -> chloride [cytosol] + glycine [cytosol] + 3 Na+ [cytosol]
   Genes: Slc6a5

332. Isovalerylglycine Transport, Extracellular (CE4968te)
   chloride [cytosol] + 3 Na+ [cytosol] + isovalerylglycine [cytosol] <-> chloride [extracellular] + 3 Na+ [extracellular] + isovalerylglycine [extracellular]
   Genes: Slc6a5
   Evidence: PMID 20649585, 12719981

333. HMR_6058
   chloride [extracellular] -> chloride [cytosol]
   Genes: Slc26a7 or Slc26a9
   Evidence: PMID 12811560

334. Chloride Hydroxide Mitochondrial Transport (OHCLtm)
   hydroxide [cytosol] + chloride [mitochondria] <-> chloride [cytosol] + hydroxide [mitochondria]

335. CLCFTRtm
   chloride [cytosol] <-> chloride [mitochondria]

336. HMR_8745
   hydroxide [cytosol] + thiamin-P [mitochondria] <-> hydroxide [mitochondria] + thiamin-P [cytosol]

337. HMR_8747
   2 hydroxide [mitochondria] + thiamin-PP [cytosol] -> 2 hydroxide [cytosol] + thiamin-PP [mitochondria]

338. HMR_6533
   2 chloride [extracellular] + hydroxide [cytosol] -> 2 chloride [cytosol] + hydroxide [extracellular]
   Genes: Slc26a6

339. HMR_7682
   5-formyl-THF [cytosol] + hydroxide [extracellular] <-> 5-formyl-THF [extracellular] + hydroxide [cytosol]
   Genes: Slc19a1
   Evidence: PMID 9602167

340. 5-Formyltetrahydrofolate Transport via Anion Exchange (5FTHFt2)
   5-formyl-THF [extracellular] + H2O [cytosol] <-> 5-formyl-THF [cytosol] + H2O [extracellular]
   Genes: Slc19a1
   Evidence: PMID 11375437, 14770311

341. HMR_7683
   5-methyl-THF [cytosol] + hydroxide [extracellular] <-> 5-methyl-THF [extracellular] + hydroxide [cytosol]
   Genes: Slc19a1
   Evidence: PMID 9602167

342. HMR_3916
   5-methyl-THF [cytosol] <-> 5-methyl-THF [extracellular]
   Genes: Folr1

343. 5-Methyltetrahydrofolate Transport via Anion Exchange (5MTHFt2)
   5-methyl-THF [extracellular] + H2O [cytosol] <-> 5-methyl-THF [cytosol] + H2O [extracellular]
   Genes: Slc19a1
   Evidence: PMID 11375437, 14770311

344. HMR_7684
   folate [cytosol] + hydroxide [extracellular] <-> folate [extracellular] + hydroxide [cytosol]
   Genes: Slc19a1
   Evidence: PMID 9602167

345. HMR_5007
   folate [extracellular] -> folate [cytosol]
   Genes: Folr1 or Folr2
   Evidence: PMID 14739191, 14977409, 14998787, 16109384, 16171773, 16750224

346. HMR_5006
   folate [cytosol] -> folate [mitochondria]
   Evidence: PMID 14739191, 14977409, 14998787, 16109384, 16171773, 16750224

347. Folate Transport via Anion Antiport (FOLt2), EC 3.1.3.11
   folate [extracellular] + H2O [cytosol] <-> folate [cytosol] + H2O [extracellular]
   Genes: Slc19a1
   Evidence: PMID 11375437, 14770311

348. Folate Transport by ABCa11 (FOLABCCte)
   ATP [cytosol] + folate [cytosol] + H2O [cytosol] -> ADP [cytosol] + folate [extracellular] + H+ [cytosol] + Pi [cytosol]
   Genes: Abcc5 or Abcc1 or ENSMUSG00000025194 or Abcg3 or Abcc4 or Abcb4

349. Transport of Folate (FOLTle)
   folate [extracellular] + H+ [extracellular] -> folate [cytosol] + H+ [cytosol]
   Genes: Slc46a1
   Evidence: PMID 19762432

350. Folate Transport by Oat1 (FOLOAT1tc)
   AKG [cytosol] + folate [extracellular] + Na+ [extracellular] <-> AKG [extracellular] + folate [cytosol] + Na+ [cytosol]
   Genes: Slc22a6

351. HMR_4933
   AKG [extracellular] + Na+ [extracellular] -> AKG [cytosol] + Na+ [cytosol]
   Genes: Slc25a19
   Evidence: PMID 11287335, 11327718

352. HMR_9588
   AKG [cytosol] + cimetidine [extracellular] -> AKG [extracellular] + cimetidine [cytosol]
   Genes: Slc22a6 or Slc22a8 or Slc22a7

353. HMR_5992
   AKG [extracellular] + 3 Na+ [extracellular] -> AKG [cytosol] + 3 Na+ [cytosol]
   Genes: Slc13a3
   Evidence: PMID 12739168, 12915942

354. HMR_6014
   AKG [cytosol] + pyruvate [extracellular] <-> AKG [extracellular] + pyruvate [cytosol]
   Genes: Slc16a7 or Slc16a3 or Slc16a4 or Slc16a1 or Slc16a8 or Slc16a6 or Slc16a5
   Evidence: PMID 12739169

355. HMR_6022
   acetate [extracellular] + AKG [cytosol] <-> acetate [cytosol] + AKG [extracellular]
   Genes: Slc16a7 or Slc16a3 or Slc16a4 or Slc16a1 or Slc16a8 or Slc16a6 or Slc16a5
   Evidence: PMID 12739169

356. HMR_6001
   acetate [cytosol] + acetoacetate [extracellular] <-> acetate [extracellular] + acetoacetate [cytosol]
   Genes: Slc16a7 or Slc16a3 or Slc16a4 or Slc16a1 or Slc16a8 or Slc16a6 or Slc16a5
   Evidence: PMID 12739169

357. HMR_4934
   acetate [extracellular] + Na+ [extracellular] -> acetate [cytosol] + Na+ [cytosol]
   Evidence: PMID 12107270, 12739169, 12829793, 17245649, 18375207, 8476015, 8557697, 9786900

358. HMR_6008
   2-hydroxybutyrate [cytosol] + acetate [extracellular] <-> 2-hydroxybutyrate [extracellular] + acetate [cytosol]
   Genes: Slc16a7 or Slc16a3 or Slc16a4 or Slc16a1 or Slc16a8 or Slc16a6 or Slc16a5
   Evidence: PMID 12739169

359. HMR_6006
   2-hydroxybutyrate [cytosol] + acetoacetate [extracellular] <-> 2-hydroxybutyrate [extracellular] + acetoacetate [cytosol]
   Genes: Slc16a7 or Slc16a3 or Slc16a4 or Slc16a1 or Slc16a8 or Slc16a6 or Slc16a5
   Evidence: PMID 12739169

360. HMR_6007
   2-hydroxybutyrate [cytosol] + pyruvate [extracellular] <-> 2-hydroxybutyrate [extracellular] + pyruvate [cytosol]
   Genes: Slc16a7 or Slc16a3 or Slc16a4 or Slc16a1 or Slc16a8 or Slc16a6 or Slc16a5
   Evidence: PMID 12739169

361. HMR_6009
   2-hydroxybutyrate [cytosol] + formate [extracellular] <-> 2-hydroxybutyrate [extracellular] + formate [cytosol]
   Genes: Slc16a7 or Slc16a3 or Slc16a4 or Slc16a1 or Slc16a8 or Slc16a6 or Slc16a5
   Evidence: PMID 12739169

362. HMR_6010
   2-hydroxybutyrate [cytosol] + propanoate [extracellular] <-> 2-hydroxybutyrate [extracellular] + propanoate [cytosol]
   Genes: Slc16a7 or Slc16a3 or Slc16a4 or Slc16a1 or Slc16a8 or Slc16a6 or Slc16a5
   Evidence: PMID 12739169

363. HMR_6011
   2-hydroxybutyrate [cytosol] + L-lactate [extracellular] <-> 2-hydroxybutyrate [extracellular] + L-lactate [cytosol]
   Genes: Slc16a7 or Slc16a3 or Slc16a4 or Slc16a1 or Slc16a8 or Slc16a6 or Slc16a5
   Evidence: PMID 12739169

364. HMR_6012
   2-hydroxybutyrate [cytosol] + butyrate [extracellular] <-> 2-hydroxybutyrate [extracellular] + butyrate [cytosol]
   Genes: Slc16a7 or Slc16a3 or Slc16a4 or Slc16a1 or Slc16a8 or Slc16a6 or Slc16a5
   Evidence: PMID 12739169

365. HMR_6013
   2-hydroxybutyrate [cytosol] + retinoate [extracellular] <-> 2-hydroxybutyrate [extracellular] + retinoate [cytosol]
   Genes: Slc16a7 or Slc16a3 or Slc16a4 or Slc16a1 or Slc16a8 or Slc16a6 or Slc16a5
   Evidence: PMID 12739169

366. HMR_6030
   2-hydroxybutyrate [cytosol] + AKG [extracellular] <-> 2-hydroxybutyrate [extracellular] + AKG [cytosol]
   Genes: Slc16a7 or Slc16a3 or Slc16a4 or Slc16a1 or Slc16a8 or Slc16a6 or Slc16a5
   Evidence: PMID 12739169

367. HMR_6054
   (R)-3-hydroxybutanoate [cytosol] + 2-hydroxybutyrate [extracellular] <-> (R)-3-hydroxybutanoate [extracellular] + 2-hydroxybutyrate [cytosol]
   Genes: Slc16a7 or Slc16a3 or Slc16a4 or Slc16a1 or Slc16a8 or Slc16a6 or Slc16a5
   Evidence: PMID 12739169

368. HMR_5018
   (R)-3-hydroxybutanoate [extracellular] + H+ [extracellular] -> (R)-3-hydroxybutanoate [cytosol] + H+ [cytosol]
   Genes: Slc16a7 or Slc16a3 or Slc16a4 or Slc16a1 or Slc16a8 or Slc16a6 or Slc16a5
   Evidence: PMID 12739169, 18305372

369. HMR_6021
   (R)-3-hydroxybutanoate [cytosol] + pyruvate [extracellular] <-> (R)-3-hydroxybutanoate [extracellular] + pyruvate [cytosol]
   Genes: Slc16a7 or Slc16a3 or Slc16a4 or Slc16a1 or Slc16a8 or Slc16a6 or Slc16a5
   Evidence: PMID 12739169

370. HMR_6029
   (R)-3-hydroxybutanoate [cytosol] + AKG [extracellular] <-> (R)-3-hydroxybutanoate [extracellular] + AKG [cytosol]
   Genes: Slc16a7 or Slc16a3 or Slc16a4 or Slc16a1 or Slc16a8 or Slc16a6 or Slc16a5
   Evidence: PMID 12739169

371. HMR_6036
   (R)-3-hydroxybutanoate [cytosol] + acetate [extracellular] <-> (R)-3-hydroxybutanoate [extracellular] + acetate [cytosol]
   Genes: Slc16a7 or Slc16a3 or Slc16a4 or Slc16a1 or Slc16a8 or Slc16a6 or Slc16a5
   Evidence: PMID 12739169

372. HMR_6041
   (R)-3-hydroxybutanoate [cytosol] + formate [extracellular] <-> (R)-3-hydroxybutanoate [extracellular] + formate [cytosol]
   Genes: Slc16a7 or Slc16a3 or Slc16a4 or Slc16a1 or Slc16a8 or Slc16a6 or Slc16a5
   Evidence: PMID 12739169

373. HMR_6045
   (R)-3-hydroxybutanoate [cytosol] + propanoate [extracellular] <-> (R)-3-hydroxybutanoate [extracellular] + propanoate [cytosol]
   Genes: Slc16a7 or Slc16a3 or Slc16a4 or Slc16a1 or Slc16a8 or Slc16a6 or Slc16a5
   Evidence: PMID 12739169

374. HMR_6047
   (R)-3-hydroxybutanoate [cytosol] + acetoacetate [extracellular] <-> (R)-3-hydroxybutanoate [extracellular] + acetoacetate [cytosol]
   Genes: Slc16a7 or Slc16a3 or Slc16a4 or Slc16a1 or Slc16a8 or Slc16a6 or Slc16a5
   Evidence: PMID 12739169

375. HMR_6050
   (R)-3-hydroxybutanoate [cytosol] + L-lactate [extracellular] <-> (R)-3-hydroxybutanoate [extracellular] + L-lactate [cytosol]
   Genes: Slc16a7 or Slc16a3 or Slc16a4 or Slc16a1 or Slc16a8 or Slc16a6 or Slc16a5
   Evidence: PMID 12739169

376. HMR_6052
   (R)-3-hydroxybutanoate [cytosol] + butyrate [extracellular] <-> (R)-3-hydroxybutanoate [extracellular] + butyrate [cytosol]
   Genes: Slc16a7 or Slc16a3 or Slc16a4 or Slc16a1 or Slc16a8 or Slc16a6 or Slc16a5
   Evidence: PMID 12739169

377. HMR_6053
   (R)-3-hydroxybutanoate [cytosol] + retinoate [extracellular] <-> (R)-3-hydroxybutanoate [extracellular] + retinoate [cytosol]
   Genes: Slc16a7 or Slc16a3 or Slc16a4 or Slc16a1 or Slc16a8 or Slc16a6 or Slc16a5
   Evidence: PMID 12739169

378. HMR_6005
   acetoacetate [cytosol] + retinoate [extracellular] <-> acetoacetate [extracellular] + retinoate [cytosol]
   Genes: Slc16a7 or Slc16a3 or Slc16a4 or Slc16a1 or Slc16a8 or Slc16a6 or Slc16a5
   Evidence: PMID 12739169

379. HMR_4976
   acetoacetate [extracellular] + H+ [extracellular] -> acetoacetate [cytosol] + H+ [cytosol]
   Genes: Slc16a7 or Slc16a3 or Slc16a4 or Slc16a1 or Slc16a8 or Slc16a6 or Slc16a5
   Evidence: PMID 12107270, 12739169, 12829793, 17173541, 17245649, 18305372, 18375207, 8476015, 8557697, 9786900

380. HMR_6000
   acetoacetate [cytosol] + pyruvate [extracellular] <-> acetoacetate [extracellular] + pyruvate [cytosol]
   Genes: Slc16a7 or Slc16a3 or Slc16a4 or Slc16a1 or Slc16a8 or Slc16a6 or Slc16a5
   Evidence: PMID 12739169

381. HMR_6002
   acetoacetate [cytosol] + formate [extracellular] <-> acetoacetate [extracellular] + formate [cytosol]
   Genes: Slc16a7 or Slc16a3 or Slc16a4 or Slc16a1 or Slc16a8 or Slc16a6 or Slc16a5
   Evidence: PMID 12739169

382. HMR_6003
   acetoacetate [cytosol] + propanoate [extracellular] <-> acetoacetate [extracellular] + propanoate [cytosol]
   Genes: Slc16a7 or Slc16a3 or Slc16a4 or Slc16a1 or Slc16a8 or Slc16a6 or Slc16a5
   Evidence: PMID 12739169

383. HMR_6004
   acetoacetate [extracellular] + L-lactate [cytosol] <-> acetoacetate [cytosol] + L-lactate [extracellular]
   Genes: Slc16a7 or Slc16a3 or Slc16a4 or Slc16a1 or Slc16a8 or Slc16a6 or Slc16a5
   Evidence: PMID 12739169

384. HMR_6025
   acetoacetate [extracellular] + AKG [cytosol] <-> acetoacetate [cytosol] + AKG [extracellular]
   Genes: Slc16a7 or Slc16a3 or Slc16a4 or Slc16a1 or Slc16a8 or Slc16a6 or Slc16a5
   Evidence: PMID 12739169

385. HMR_6046
   acetoacetate [cytosol] + butyrate [extracellular] <-> acetoacetate [extracellular] + butyrate [cytosol]
   Genes: Slc16a7 or Slc16a3 or Slc16a4 or Slc16a1 or Slc16a8 or Slc16a6 or Slc16a5
   Evidence: PMID 12739169

386. HMR_0155
   butyrate [extracellular] <-> butyrate [cytosol]
   Genes: Cd36 or Fabp7 or Fabp6 or Fabp2 or Slc27a6 or Fabp9 or Fabp12 or Fabp5 or Slc27a3 or Fabp3 or Slc27a1 or Fabp1 or Slc27a4 or Fabp4 or ENSMUSG00000103124

387. HMR_6019
   butyrate [cytosol] + pyruvate [extracellular] <-> butyrate [extracellular] + pyruvate [cytosol]
   Genes: Slc16a7 or Slc16a3 or Slc16a4 or Slc16a1 or Slc16a8 or Slc16a6 or Slc16a5
   Evidence: PMID 12739169

388. HMR_6027
   AKG [cytosol] + butyrate [extracellular] <-> AKG [extracellular] + butyrate [cytosol]
   Genes: Slc16a7 or Slc16a3 or Slc16a4 or Slc16a1 or Slc16a8 or Slc16a6 or Slc16a5
   Evidence: PMID 12739169

389. HMR_6023
   AKG [cytosol] + formate [extracellular] <-> AKG [extracellular] + formate [cytosol]
   Genes: Slc16a7 or Slc16a3 or Slc16a4 or Slc16a1 or Slc16a8 or Slc16a6 or Slc16a5
   Evidence: PMID 12739169

390. HMR_6024
   AKG [cytosol] + propanoate [extracellular] <-> AKG [extracellular] + propanoate [cytosol]
   Genes: Slc16a7 or Slc16a3 or Slc16a4 or Slc16a1 or Slc16a8 or Slc16a6 or Slc16a5
   Evidence: PMID 12739169

391. HMR_6026
   AKG [cytosol] + L-lactate [extracellular] <-> AKG [extracellular] + L-lactate [cytosol]
   Genes: Slc16a7 or Slc16a3 or Slc16a4 or Slc16a1 or Slc16a8 or Slc16a6 or Slc16a5
   Evidence: PMID 12739169

392. HMR_6028
   AKG [cytosol] + retinoate [extracellular] <-> AKG [extracellular] + retinoate [cytosol]
   Genes: Slc16a7 or Slc16a3 or Slc16a4 or Slc16a1 or Slc16a8 or Slc16a6 or Slc16a5
   Evidence: PMID 12739169

393. Transport of Kynurenic Acid (KYNATEtr)
   AKG [cytosol] + 4-hydroxy-2-quinolinecarboxylic acid [extracellular] <-> 4-hydroxy-2-quinolinecarboxylic acid [cytosol] + AKG [extracellular]
   Genes: Slc22a6 or Slc22a8

394. Transport of Kynurenic Acid (KYNATEtr2)
   4-hydroxy-2-quinolinecarboxylic acid [extracellular] <-> 4-hydroxy-2-quinolinecarboxylic acid [cytosol]

395. Transport of 2-Oxoadipate by Alpha-Ketoglutarate Antiport (2OXOADPt), EC 3.1.1.4
   2-oxoadipate [cytosol] + AKG [extracellular] <-> AKG [cytosol] + 2-oxoadipate [extracellular]

396. HMR 9623 (HMR_9623)
   AKG [cytosol] + dehydroepiandrosterone sulfate [extracellular] -> AKG [extracellular] + dehydroepiandrosterone sulfate [cytosol]
   Genes: Slc22a7

397. Transport of Homovanillate by Oat3 (HOMOVALte)
   AKG [extracellular] + homovanillate [cytosol] <-> AKG [cytosol] + homovanillate [extracellular]
   Genes: Slc22a8
   Evidence: PMID 11967025, 12679720, 21865262

398. HMR 9624 (HMR_9624)
   AKG [cytosol] + estrone 3-sulfate [extracellular] -> AKG [extracellular] + estrone 3-sulfate [cytosol]
   Genes: Slc22a7

399. Transport of 3-Hydroxy-Glutarate, Extracellular, Antiport (3OHGLUTACOAT3t)
   AKG [extracellular] + 3-Hydroxy-Glutarate [cytosol] <-> AKG [cytosol] + 3-Hydroxy-Glutarate [extracellular]
   Genes: Slc22a8

400. HMR_8022
   AKG [cytosol] + L-2-aminoadipate [mitochondria] <-> AKG [mitochondria] + L-2-aminoadipate [cytosol]
   Genes: Slc25a21

401. HMR_4237
   2-oxoadipate [cytosol] + AKG [mitochondria] <-> 2-oxoadipate [mitochondria] + AKG [cytosol]
   Genes: Slc25a21
   Evidence: PMID 14598172

402. HMR_4852
   AKG [cytosol] + malate [mitochondria] <-> AKG [mitochondria] + malate [cytosol]
   Genes: Slc25a11
   Evidence: PMID 14598172, 17173541, 18406340, 10585886, 4424886, 4441366, 5099217, 8329439

403. HMR_6286
   AKG [mitochondria] + citrate [cytosol] + H+ [cytosol] -> AKG [cytosol] + citrate [mitochondria] + H+ [mitochondria]
   Genes: Slc25a1
   Evidence: PMID 14598172

404. HMR_6391
   AKG [cytosol] + GSH [mitochondria] <-> AKG [mitochondria] + GSH [cytosol]
   Genes: Slc25a11
   Evidence: PMID 15845418

405. HMR_6289
   AKG [mitochondria] + H+ [cytosol] + isocitrate [cytosol] -> AKG [cytosol] + H+ [mitochondria] + isocitrate [mitochondria]
   Genes: Slc25a1
   Evidence: PMID 14598172

406. HMR_0713
   AKG [cytosol] + isocitrate [peroxisome] -> AKG [peroxisome] + isocitrate [cytosol]
   Genes: Hif1a
   Evidence: PMID 16919238, 14598172, 18406340, 8132483, 17173541

407. HMR_7797
   AKG [cytosol] <-> AKG [peroxisome]

408. HMR_4972
   citrate [cytosol] + isocitrate [mitochondria] <-> citrate [mitochondria] + isocitrate [cytosol]
   Genes: Slc25a1
   Evidence: PMID 14598172

409. HMR 4964 (HMR_4964)
   citrate [mitochondria] + H+ [mitochondria] + malate [cytosol] -> citrate [cytosol] + H+ [cytosol] + malate [mitochondria]
   Genes: Slc25a1
   Evidence: PMID 14598172, 18406340, 8132483, 16919238, 17173541

410. HMR_4971
   citrate [mitochondria] + PEP [cytosol] <-> citrate [cytosol] + PEP [mitochondria]
   Genes: Slc25a1
   Evidence: PMID 14598172

411. HMR_6276
   cis-aconitate [cytosol] + citrate [mitochondria] <-> cis-aconitate [mitochondria] + citrate [cytosol]
   Genes: Slc25a1
   Evidence: PMID 14598172

412. HMR_6277
   cis-aconitate [cytosol] + isocitrate [mitochondria] <-> cis-aconitate [mitochondria] + isocitrate [cytosol]
   Genes: Slc25a1
   Evidence: PMID 14598172

413. HMR_6298
   cis-aconitate [mitochondria] + PEP [cytosol] <-> cis-aconitate [cytosol] + PEP [mitochondria]
   Genes: Slc25a1
   Evidence: PMID 14598172

414. HMR_6293
   AKG [mitochondria] + cis-aconitate [cytosol] + H+ [cytosol] -> AKG [cytosol] + cis-aconitate [mitochondria] + H+ [mitochondria]
   Genes: Slc25a1
   Evidence: PMID 14598172

415. Mitochondrial Carrier (Mc) Tcdb:2.A.29.7.2 (r1147)
   AKG [cytosol] + isocitrate [mitochondria] <-> AKG [mitochondria] + isocitrate [cytosol]
   Genes: Slc25a1
   Evidence: PMID 14598172, 16919238, 17173541, 18406340, 8132483

416. Mitochondrial Carrier (Mc) Tcdb:2.A.29.7.2 (r2373)
   AKG [cytosol] + citrate [mitochondria] <-> AKG [mitochondria] + citrate [cytosol]
   Genes: Slc25a1
   Evidence: PMID 14598172, 16919238, 17173541, 18406340, 8132483

417. Mitochondrial Carrier (Mc) Tcdb:2.A.29.7.2 (r2377)
   AKG [cytosol] + cis-aconitate [mitochondria] <-> AKG [mitochondria] + cis-aconitate [cytosol]
   Genes: Slc25a1
   Evidence: PMID 14598172, 16919238, 17173541, 18406340, 8132483

418. HMR_6294
   cis-aconitate [cytosol] + H+ [cytosol] + succinate [mitochondria] -> cis-aconitate [mitochondria] + H+ [mitochondria] + succinate [cytosol]
   Genes: Slc25a1
   Evidence: PMID 14598172

419. Mitochondrial Carrier (Mc) Tcdb:2.A.29.7.2 (r2378)
   cis-aconitate [mitochondria] + succinate [cytosol] <-> cis-aconitate [cytosol] + succinate [mitochondria]
   Genes: Slc25a1
   Evidence: PMID 14598172, 16919238, 17173541, 18406340, 8132483

420. HMR_6295
   cis-aconitate [cytosol] + H+ [cytosol] + malate [mitochondria] -> cis-aconitate [mitochondria] + H+ [mitochondria] + malate [cytosol]
   Genes: Slc25a1
   Evidence: PMID 14598172

421. Mitochondrial Carrier (Mc) Tcdb:2.A.29.7.2 (r2379)
   cis-aconitate [mitochondria] + malate [cytosol] <-> cis-aconitate [cytosol] + malate [mitochondria]
   Genes: Slc25a1
   Evidence: PMID 14598172, 16919238, 17173541, 18406340, 8132483

422. HMR_6296
   cis-aconitate [cytosol] + H+ [cytosol] + oxalate [mitochondria] -> cis-aconitate [mitochondria] + H+ [mitochondria] + oxalate [cytosol]
   Genes: Slc25a1
   Evidence: PMID 14598172

423. Mitochondrial Carrier (Mc) Tcdb:2.A.29.7.2 (r2380)
   cis-aconitate [mitochondria] + oxalate [cytosol] <-> cis-aconitate [cytosol] + oxalate [mitochondria]
   Genes: Slc25a1
   Evidence: PMID 14598172, 16919238, 17173541, 18406340, 8132483

424. Transport of Cis-Aconitate, Extracellular (HC00342te)
   cis-aconitate [cytosol] + 3 Na+ [cytosol] <-> 3 Na+ [extracellular] + cis-aconitate [extracellular]

425. HMR_6288
   citrate [cytosol] + H+ [cytosol] + oxalate [mitochondria] -> citrate [mitochondria] + H+ [mitochondria] + oxalate [cytosol]
   Genes: Slc25a1
   Evidence: PMID 14598172

426. Citratetransporter,mitochondrial (HMR_4957)
   citrate [mitochondria] -> citrate [cytosol]

427. HMR_6287
   citrate [cytosol] + H+ [cytosol] + succinate [mitochondria] -> citrate [mitochondria] + H+ [mitochondria] + succinate [cytosol]
   Genes: Slc25a1
   Evidence: PMID 14598172

428. Citrate Transport, Mitochondrial (CITtam), EC 4.2.1.56
   citrate [cytosol] + malate [mitochondria] <-> citrate [mitochondria] + malate [cytosol]
   Genes: Slc25a1
   Evidence: PMID 14598172

429. Mitochondrial Carrier (Mc) Tcdb:2.A.29.7.2 (r0915)
   citrate [cytosol] + succinate [mitochondria] <-> citrate [mitochondria] + succinate [cytosol]
   Genes: Slc25a1
   Evidence: PMID 14598172, 16919238, 17173541, 18406340, 8132483

430. Mitochondrial Carrier (Mc) Tcdb:2.A.29.7.2 (r2374)
   citrate [mitochondria] + oxalate [cytosol] <-> citrate [cytosol] + oxalate [mitochondria]
   Genes: Slc25a1
   Evidence: PMID 14598172, 16919238, 17173541, 18406340, 8132483

431. HMR_6292
   H+ [cytosol] + isocitrate [cytosol] + oxalate [mitochondria] -> H+ [mitochondria] + isocitrate [mitochondria] + oxalate [cytosol]
   Genes: Slc25a1
   Evidence: PMID 14598172

432. HMR_6297
   isocitrate [mitochondria] + PEP [cytosol] <-> isocitrate [cytosol] + PEP [mitochondria]
   Genes: Slc25a1
   Evidence: PMID 14598172

433. HMR_6290
   H+ [cytosol] + isocitrate [cytosol] + succinate [mitochondria] -> H+ [mitochondria] + isocitrate [mitochondria] + succinate [cytosol]
   Genes: Slc25a1
   Evidence: PMID 14598172

434. Mitochondrial Carrier (Mc) Tcdb:2.A.29.7.2 (r0913)
   isocitrate [mitochondria] + malate [cytosol] <-> isocitrate [cytosol] + malate [mitochondria]
   Genes: Slc25a1
   Evidence: PMID 14598172, 16919238, 17173541, 18406340, 8132483

435. HMR_6291
   H+ [cytosol] + isocitrate [cytosol] + malate [mitochondria] -> H+ [mitochondria] + isocitrate [mitochondria] + malate [cytosol]
   Genes: Slc25a1
   Evidence: PMID 14598172

436. Mitochondrial Carrier (Mc) Tcdb:2.A.29.7.2 (r2375)
   isocitrate [mitochondria] + succinate [cytosol] <-> isocitrate [cytosol] + succinate [mitochondria]
   Genes: Slc25a1
   Evidence: PMID 14598172, 16919238, 17173541, 18406340, 8132483

437. HMR_6986
   isocitrate [cytosol] <-> isocitrate [peroxisome]

438. Mitochondrial Carrier (Mc) Tcdb:2.A.29.7.2 (r2376)
   isocitrate [mitochondria] + oxalate [cytosol] <-> isocitrate [cytosol] + oxalate [mitochondria]
   Genes: Slc25a1
   Evidence: PMID 14598172, 16919238, 17173541, 18406340, 8132483

439. Transport of Isocitrate (ICITtr)
   isocitrate [extracellular] <-> isocitrate [cytosol]

440. HMR_4855
   fumarate [cytosol] + malate [mitochondria] <-> fumarate [mitochondria] + malate [cytosol]
   Genes: Slc25a11
   Evidence: PMID 14598172, 17173541, 18406340, 10585886, 4424886, 4441366, 5099217, 8329439

441. Transport Reaction for Malate (MAL_Ltx)
   malate [peroxisome] <-> malate [cytosol]
   Evidence: PMID 17173541

442. Transport of L-Malate (MAL_Lte)
   malate [extracellular] <-> malate [cytosol]

443. HMR_3949
   malate [mitochondria] + OAA [cytosol] -> malate [cytosol] + OAA [mitochondria]

444. HMR_6987
   succinate [cytosol] <-> succinate [peroxisome]

445. HMR_6531
   2 chloride [extracellular] + oxalate [cytosol] -> 2 chloride [cytosol] + oxalate [extracellular]
   Genes: Slc26a6

446. HMR_7902
   2 HCO3- [cytosol] + oxalate [extracellular] -> 2 HCO3- [extracellular] + oxalate [cytosol]
   Genes: Slc26a3 or Slc26a2 or Slc26a1

447. Transport of Phosphoenolpyruvate (PEPtr), EC 1.5.1.2
   HCO3- [extracellular] + PEP [cytosol] <-> HCO3- [cytosol] + PEP [extracellular]

448. HMR_1914
   HCO3- [cytosol] + sulfate [extracellular] -> HCO3- [extracellular] + sulfate [cytosol]
   Genes: Slc26a3 or Slc26a2 or Slc26a8 or Slc26a11 or Slc26a7 or Slc26a9 or Slc26a1
   Evidence: PMID 12759755

449. Folate Transport by OATP (FOLOATPtc)
   folate [extracellular] + HCO3- [cytosol] <-> folate [cytosol] + HCO3- [extracellular]
   Genes: Slco1b2 or Slco1a4 or Slco1a1 or Slco1a5 or Slco1a6 or Slco1a8 or Slco1a7

450. Folate Transport by Oats (FOLOAT2tc)
   folate [extracellular] + sulfate [cytosol] <-> folate [cytosol] + sulfate [extracellular]
   Genes: Slc22a8 or Slc22a7

451. HMR_4946
   2 HCO3- [cytosol] + sulfate [extracellular] -> 2 HCO3- [extracellular] + sulfate [cytosol]
   Genes: Slc26a3 or Slc26a2 or Slc26a8 or Slc26a11 or Slc26a7 or Slc26a9 or Slc26a1
   Evidence: PMID 12759755

452. Transport of Deoxycholate, Antiport with Bicarbonate (C04483t2)
   3alpha,12alpha-dihydroxy-5beta-cholanate [cytosol] + HCO3- [extracellular] <-> HCO3- [cytosol] + 3alpha,12alpha-dihydroxy-5beta-cholanate [extracellular]
   Evidence: PMID 9334206

453. HMR_5432
   HCO3- [cytosol] + Na+ [cytosol] -> HCO3- [extracellular] + Na+ [extracellular]
   Genes: Slc4a7

454. Transport of Taurodeoxycholate, Antiport with Bicarbonate (C05463t2)
   HCO3- [extracellular] + taurodeoxycholate [cytosol] <-> HCO3- [cytosol] + taurodeoxycholate [extracellular]
   Evidence: PMID 9334206

455. HMR_5448
   HCO3- [cytosol] + 2 Na+ [cytosol] -> HCO3- [extracellular] + 2 Na+ [extracellular]
   Genes: Slc4a4 or Slc4a5
   Evidence: PMID 14722772

456. Transport of 5Beta-Cholestane-3Alpha, 7Alpha, 12Alpha, 24S, 25-Pentol, Atiport with Bicarbonate (CE1273t2)
   HCO3- [extracellular] + 5beta-cholestane-3alpha,7alpha,12alpha,24s,25-pentol [cytosol] <-> HCO3- [cytosol] + 5beta-cholestane-3alpha,7alpha,12alpha,24s,25-pentol [extracellular]
   Evidence: PMID 9334206

457. HMR_6096
   HCO3- [cytosol] + thyroxine [extracellular] -> HCO3- [extracellular] + thyroxine [cytosol]
   Genes: Slco1c1 or Slco1b2 or Slco1a4 or Slco4a1 or Slco1a1 or Slco1a5 or Slco1a6 or Slco1a8 or Slco1a7

458. Malonate Transport, Antiport with Bicarbonate (HC00319t2)
   HCO3- [extracellular] + malonate [cytosol] <-> HCO3- [cytosol] + malonate [extracellular]
   Evidence: PMID 3627105

459. HMR_6098
   HCO3- [cytosol] + triiodothyronine [extracellular] -> HCO3- [extracellular] + triiodothyronine [cytosol]
   Genes: Slco1c1 or Slco1b2 or Slco1a4 or Slco4a1 or Slco1a1 or Slco1a5 or Slco1a6 or Slco1a8 or Slco1a7

460. 12-Dehydrocholic acid transport via bicarbonate countertransport (12DHCHOLt)
   HCO3- [cytosol] + 12-Dehydrocholic acid; 12-Oxodeoxycholic acid; 12oxo-3alpha,7alpha-Dihydroxy-5beta-cholan-24-oic acid [extracellular] <-> HCO3- [extracellular] + 12-Dehydrocholic acid; 12-Oxodeoxycholic acid; 12oxo-3alpha,7alpha-Dihydroxy-5beta-cholan-24-oic acid [cytosol]
   Genes: Slco1b2 or Slc51a or Slc51b
   Evidence: PMID 25210150, 26579438

461. 12-Dehydrocholic acid ABC bile acid transporter (12DHCHOLabc)
   ATP [cytosol] + H2O [cytosol] + 12-Dehydrocholic acid; 12-Oxodeoxycholic acid; 12oxo-3alpha,7alpha-Dihydroxy-5beta-cholan-24-oic acid [cytosol] -> ADP [cytosol] + H+ [cytosol] + Pi [cytosol] + 12-Dehydrocholic acid; 12-Oxodeoxycholic acid; 12oxo-3alpha,7alpha-Dihydroxy-5beta-cholan-24-oic acid [extracellular]
   Genes: Abcc3 or ENSMUSG00000025194 or Abcb11 or Abcc4
   Evidence: PMID 25210150, 26579438, 23506869

462. 12-Dehydrocholic acid transport via sodium cotransport (12DHCHOLt2)
   2 Na+ [extracellular] + 12-Dehydrocholic acid; 12-Oxodeoxycholic acid; 12oxo-3alpha,7alpha-Dihydroxy-5beta-cholan-24-oic acid [extracellular] -> 2 Na+ [cytosol] + 12-Dehydrocholic acid; 12-Oxodeoxycholic acid; 12oxo-3alpha,7alpha-Dihydroxy-5beta-cholan-24-oic acid [cytosol]
   Genes: Slc10a1 or Slc10a2
   Evidence: PMID 25210150, 26579438

463. 3-Dehydrochenodeoxycholic acid transport via bicarbonate countertransport (3DHCDCHOLt)
   HCO3- [cytosol] + 3-Dehydrochenodeoxychollyc acid; 7oxo-3alpha-hydroxy-5beta-cholan-24-oic acid [extracellular] <-> HCO3- [extracellular] + 3-Dehydrochenodeoxychollyc acid; 7oxo-3alpha-hydroxy-5beta-cholan-24-oic acid [cytosol]
   Genes: Slco1b2 or Slc51a or Slc51b
   Evidence: PMID 25210150, 26579438

464. 3-Dehydrochenodeoxycholic acid ABC bile acid transporter (3DHCDCHOLabc)
   ATP [cytosol] + H2O [cytosol] + 3-Dehydrochenodeoxychollyc acid; 7oxo-3alpha-hydroxy-5beta-cholan-24-oic acid [cytosol] -> ADP [cytosol] + H+ [cytosol] + Pi [cytosol] + 3-Dehydrochenodeoxychollyc acid; 7oxo-3alpha-hydroxy-5beta-cholan-24-oic acid [extracellular]
   Genes: Abcc3 or ENSMUSG00000025194 or Abcb11 or Abcc4
   Evidence: PMID 25210150, 26579438, 23506869

465. 3-Dehydrochenodeoxycholic acid transport via sodium cotransport (3DHCDCHOLt2)
   2 Na+ [extracellular] + 3-Dehydrochenodeoxychollyc acid; 7oxo-3alpha-hydroxy-5beta-cholan-24-oic acid [extracellular] -> 2 Na+ [cytosol] + 3-Dehydrochenodeoxychollyc acid; 7oxo-3alpha-hydroxy-5beta-cholan-24-oic acid [cytosol]
   Genes: Slc10a1 or Slc10a2
   Evidence: PMID 25210150, 26579438

466. 3-Dehydrocholic acid  transport via bicarbonate countertransport (3DHCHOLt)
   HCO3- [cytosol] + 3-Dehydrocholic acid; 3oxo-7alpha,12alpha-Dihydroxy-5beta-cholan-24-oic acid [extracellular] <-> HCO3- [extracellular] + 3-Dehydrocholic acid; 3oxo-7alpha,12alpha-Dihydroxy-5beta-cholan-24-oic acid [cytosol]
   Genes: Slco1b2 or Slc51a or Slc51b
   Evidence: PMID 25210150, 26579438